Urate degradation in Trichechus manatus latirostris

Class: Purine metabolism. Proteins placed by automatic annotation (unreviewed entries).

Sub-pathway: (S)-allantoin from urate
Step 1 of 3: factor independent urate hydroxylase (EC 1.7.3.3). Genes: LOC101357598 (A0A2Y9D7G9)
  urate + O2 + H2O = 5-hydroxyisourate + H2O2 [RHEA:21368]
Step 3 of 3: 2-oxo-4-hydroxy-4-carboxy-5-ureidoimidazoline decarboxylase (EC 4.1.1.97). Genes: URAD (A0A2Y9DZV9)
  5-hydroxy-2-oxo-4-ureido-2,5-dihydro-1H-imidazole-5-carboxylate + H(+) = (S)-allantoin + CO2 [RHEA:26301]
